One subsystem of EMBL GEMs Shewanella piezotolerans WP3, a genome-scale metabolic model of Shewanella piezotolerans WP3: 6 reactions and 5 genes.
The model file names no subsystems; reactions are grouped by the subsystem or pathway that their identifiers have in BiGG, VMH, KEGG or MetaCyc, so a group may be only a fragment of its pathway.

1. Lysine oxygenase, EC 1.13.12.2
   L-Lysine + O2 -> CO2 + H+ + H2O + 5-Aminopentanamide  (cytosol)

2. APENTAMAH, EC 3.5.1.30
   H2O + 5-Aminopentanamide -> 5-Aminopentanoate + Ammonia  (cytosol)

3. 5-aminopentanoate:2-oxoglutarate aminotransferase, EC 2.6.1.48
   2-Oxoglutarate + 5-Aminopentanoate <-> L-Glutamate + 5-Oxopentanoate  (cytosol)
   Genes: WP_020911152.1

4. Glutarate-semialdehyde:NAD+ oxidoreductase, EC 1.2.1.20
   H2O + NAD+ + 5-Oxopentanoate -> 2 H+ + NADH + Glutarate  (cytosol)
   Genes: WP_020910637.1 or WP_020911151.1 or WP_020911253.1

5. Glutaryl-CoA synthetase, EC 6.2.1.6
   ATP + CoA + Glutarate -> ADP + Phosphate + Glutaryl-CoA  (cytosol)
   Genes: WP_020913025.1

6. Glutaryl-CoA dehydrogenase (citosol), EC 1.3.99.7
   FAD + H+ + Glutaryl-CoA -> Crotonoyl-CoA + CO2 + FADH2  (cytosol)

Genes: WP_020911152.1, WP_020913025.1, WP_020910637.1, WP_020911151.1, WP_020911253.1

Subsystem: Lysine metabolism